A KEGG organism pathway
Organism: Polystyrenella longa (Prokaryotes > Bacteria > Planctomycetota > Polystyrenella)
Genes are placed on KEGG's reference pathway by orthology. The organism may not use every step.
Only part of this genome's gene assignments is listed here.

## Genes
- ligA (Pla110_38690): DNA ligase [K01972; EC 6.5.1.2]
- polA (Pla110_32670): DNA polymerase I [K02335; EC 2.7.7.7]
- pcrA_1 (Pla110_02270): ATP-dependent DNA helicase PcrA [K03657; EC 5.6.2.4]
- pcrA_2 (Pla110_08950): ATP-dependent DNA helicase PcrA [K03657; EC 5.6.2.4]
- pcrA_3 (Pla110_32400): ATP-dependent DNA helicase PcrA [K03657; EC 5.6.2.4]
- uvrA_1 (Pla110_25540): excinuclease ABC subunit A [K03701]
- uvrA_2 (Pla110_29900): excinuclease ABC subunit A [K03701]
- uvrA_3 (Pla110_40380): excinuclease ABC subunit A [K03701]
- uvrB (Pla110_27530): excinuclease ABC subunit B [K03702]
- uvrC (Pla110_06930): excinuclease ABC subunit C [K03703]
- mfd_2 (Pla110_34580): Transcription-repair-coupling factor [K03723; EC 5.6.2.4]

Name of this pathway: Nucleotide excision repair - Polystyrenella longa
KEGG pathway plon03420
Class: Genetic Information Processing > Replication and repair

Nucleotide excision repair (NER) is a mechanism to recognize and repair bulky DNA damage caused by compounds, environmental carcinogens, and exposure to UV-light. In humans hereditary defects in the NER pathway are linked to at least three diseases: xeroderma pigmentosum (XP), Cockayne syndrome (CS), and trichothiodystrophy (TTD). The repair of damaged DNA involves at least 30 polypeptides within two different sub-pathways of NER known as transcription-coupled repair (TCR-NER) and global genome repair (GGR-NER). TCR refers to the expedited repair of lesions located in the actively transcribed strand of genes by RNA polymerase II (RNAP II). In GGR-NER the first step of damage recognition involves XPC-hHR23B complex together with XPE complex (in prokaryotes, uvrAB complex). The following steps of GGR-NER and TCR-NER are similar.
